# Valine, leucine and isoleucine degradation - Trichormus variabilis
KEGG pathway ava00280
Organism: Trichormus variabilis (Prokaryotes > Bacteria > Cyanobacteriota > Trichormus)
The steps and any description are KEGG's general ones. This genome's genes are matched to them by orthology.
Class: Metabolism > Amino acid metabolism

## Reactions
Enzyme N6-(dihydrolipoyl)lysine => Enzyme N6-(lipoyl)lysine. Enzyme N6-(dihydrolipoyl)lysine + NAD+ <=> Enzyme N6-(lipoyl)lysine + NADH + H+ (R07618, EC 1.8.1.4). Catalysed by dihydrolipoyl dehydrogenase: Ava_1927.
(S)-3-Hydroxyisobutyrate <=> (S)-Methylmalonate semialdehyde. (S)-3-Hydroxyisobutyrate + NAD+ <=> (S)-Methylmalonate semialdehyde + NADH + H+ (R05066, EC 1.1.1.31). Catalysed by 3-hydroxyisobutyrate dehydrogenase: Ava_3206.
(S)-Methylmalonate semialdehyde => Methylmalonate. (S)-Methylmalonate semialdehyde + NAD+ + H2O <=> Methylmalonate + NADH + H+ (R03869, EC 1.2.1.3). Catalysed by aldehyde dehydrogenase (NAD+): Ava_3615.
